Organism: Spirodela intermedia. Proteins placed by automatic annotation (unreviewed entries).

Member: tRNA (guanine(46)-N(7))-methyltransferase (EC 2.1.1.33). Genes: SI8410_16020407 (A0A7I8LI61)
  guanosine(46) in tRNA + S-adenosyl-L-methionine = N(7)-methylguanosine(46) in tRNA + S-adenosyl-L-homocysteine [RHEA:42708]
Other members. Genes: SI8410_04005470 (A0A7I8KAM5)

Pathway: N(7)-methylguanine-tRNA biosynthesis (trna modification) in Spirodela intermedia.
